Organism: Mucilaginibacter paludis DSM 18603. Proteins placed by automatic annotation (unreviewed entries).

Sub-pathway: GDP-L-fucose from GDP-alpha-D-mannose
Step 2 of 2: GDP-L-fucose synthase (EC 1.1.1.271). Genes: fcl (Mucpa_3913, H1Y2F7)
  GDP-beta-L-fucose + NADP(+) = GDP-4-dehydro-alpha-D-rhamnose + NADPH + H(+) [RHEA:18885]

Pathway: GDP-L-fucose biosynthesis via de novo pathway (nucleotide-sugar biosynthesis) in Mucilaginibacter paludis DSM 18603.
